One subsystem of Gut microbiome atlas model msp_0465, a genome-scale metabolic model of unclassified Opitutae (metagenomic species pangenome msp_0465): 12 reactions.
The model file names no subsystems; reactions are grouped by the subsystem or pathway that their identifiers have in BiGG, VMH, KEGG or MetaCyc, so a group may be only a fragment of its pathway.

1. 1-(5-Phospho-D-ribosyl)-ATP:pyrophosphate phosphoribosyl-transferase, EC 2.4.2.17
   ATP + PRPP -> PPi + Phosphoribosyl-ATP  (cytosol)

2. Phosphoribosyl-ATP pyrophosphohydrolase, EC 3.6.1.31
   H2O + Phosphoribosyl-ATP -> PPi + Phosphoribosyl-AMP  (cytosol)

3. 1-(5-phospho-D-ribosyl)-AMP 1,6-hydrolase, EC 3.5.4.19
   H2O + Phosphoribosyl-AMP <-> phosphoribosylformiminoaicar-phosphate  (cytosol)

4. N-(5'-Phospho-D-ribosylformimino)-5-amino-1-, EC 5.3.1.16
   phosphoribosylformiminoaicar-phosphate <-> phosphoribulosylformimino-AICAR-phosphate  (cytosol)

5. Imidazole-glycerol-3-phosphate synthase, EC 2.4.2.-, 4.1.3.-, 4.3.2.10
   L-Glutamine + phosphoribulosylformimino-AICAR-phosphate -> L-Glutamate + H+ + D-erythro-imidazol-glycerol-phosphate + AICAR  (cytosol)

6. 5-Amino-2-oxopentanoate:2-oxoglutarate aminotransferase, EC 2.6.1.9
   2-Oxoglutarate + L-histidinol-phosphate <-> L-Glutamate + imidazole acetol-phosphate  (cytosol)

7. D-erythro-1-(Imidazol-4-yl)glycerol 3-phosphate hydro-lyase, EC 4.2.1.19
   D-erythro-imidazol-glycerol-phosphate -> H2O + imidazole acetol-phosphate  (cytosol)

8. Nalpha-(beta-alanyl)-L-histidine hydrolase, EC 3.4.13.3, 3.4.13.20
   H2O + Carnosine <-> beta-Alanine + L-Histidine  (cytosol)

9. beta-Alanyl-N(pai)-methyl-L-histidine hydrolase, EC 3.4.13.5, 3.4.13.20
   H2O + Anserine <-> beta-Alanine + 1-Methylhistidine  (cytosol)

10. L-Histidine carboxy-lyase, EC 4.1.1.22, 4.1.1.28
   H+ + L-Histidine -> CO2 + Histamine  (cytosol)

11. 4-imidazolone-5-propanoate amidohydrolase, EC 3.5.2.7
   H2O + 4-Imidazolone-5-propanoate -> N-Formimino-L-glutamate  (cytosol)

12. L-Histidinol-phosphate phosphohydrolase, EC 3.1.3.15
   H2O + L-histidinol-phosphate -> Phosphate + H+ + L-Histidinol  (cytosol)

Subsystem: Histidine metabolism